Pathway: Retinol metabolism - Scomber japonicus (chub mackerel)
KEGG pathway sjo00830
Organism: Scomber japonicus (chub mackerel) (Eukaryotes > Animals > Fishes > other Teleostei)
Derived from the reference map by orthology, which does not show that the pathway is active here.
Class: Metabolism > Metabolism of cofactors and vitamins

Reactions
beta-Carotene => Retinal. beta-Carotene + Oxygen <=> 2 Retinal (R00032, EC 1.13.11.63). Catalysed by beta-carotene 15,15'-dioxygenase: bco1l (128354600), bco1 (128382303).
Retinal => Retinoate. Retinal + NAD+ + H2O <=> Retinoate + NADH + H+ (R02123, EC 1.2.1.36). Catalysed by retinal dehydrogenase: aldh1a2 (128360144), aldh1a3 (128363509), 128365408.
Retinoate => all-trans-Retinoyl-beta-glucuronide. Retinoate + UDP-glucuronate <=> all-trans-Retinoyl-beta-glucuronide + UDP (R02902, EC 2.4.1.17). Catalysed by glucuronosyltransferase: 128355659, 128359320, 128359333, 128364547, 128364548, 128364690, 128365427, 128365428, 128365430, 128365431, 128365432, 128365433, 128365434, 128368340, 128369359, 128369360, 128369361, 128369387, ugt5d1 (128371334), 128376997, 128377094, 128377188, 128378347, 128379223, 128381214, ugt5g1 (128383385).
Retinoate => all-trans-18-Hydroxyretinoic acid. Retinoate + [Reduced NADPH---hemoprotein reductase] + Oxygen <=> all-trans-18-Hydroxyretinoic acid + [Oxidized NADPH---hemoprotein reductase] + H2O (R08390, EC 1.14.14.1, 1.14.14.-). Catalysed by cytochrome P450 family 3 subfamily A: 128357806, 128373363, 128373364, 128377472, 128377489, 128377503, 128377512, 128377523; cytochrome P450 family 26 subfamily A: cyp26a1 (128381021); cytochrome P450 family 26 subfamily B: cyp26b1 (128384238); cytochrome P450 family 26 subfamily C: cyp26c1 (128373115).
Retinoate => all-trans-5,6-Epoxyretinoic acid. Retinoate + NADPH + H+ + Oxygen <=> all-trans-5,6-Epoxyretinoic acid + NADP+ + H2O (R08391, EC 1.14.14.1). Catalysed by cytochrome P450 family 3 subfamily A: 128357806, 128373363, 128373364, 128377472, 128377489, 128377503, 128377512, 128377523.
Retinoate => all-trans-4-Hydroxyretinoic acid. Retinoate + [Reduced NADPH---hemoprotein reductase] + Oxygen <=> all-trans-4-Hydroxyretinoic acid + [Oxidized NADPH---hemoprotein reductase] + H2O (R08392, EC 1.14.14.1, 1.14.14.-). Catalysed by cytochrome P450 family 3 subfamily A: 128357806, 128373363, 128373364, 128377472, 128377489, 128377503, 128377512, 128377523; cytochrome P450 family 26 subfamily A: cyp26a1; cytochrome P450 family 26 subfamily B: cyp26b1; cytochrome P450 family 26 subfamily C: cyp26c1.
Retinal => Retinoate. Retinal + Oxygen + H2O <=> Retinoate + Hydrogen peroxide (R02125, EC 1.2.3.1). Catalysed by aldehyde oxidase: aox6 (128354428).
11-cis-Retinal <=> 11-cis-Retinol. 11-cis-Retinol + NAD+ <=> 11-cis-Retinal + NADH + H+ (R03048, EC 1.1.1.315, 1.1.1.-). Catalysed by 11-cis-retinol dehydrogenase / 3alpha-hydroxysteroid dehydrogenase: rdh5 (128356259); retinol dehydrogenase 10: rdh20 (128355286), 128355763, rdh10a (128382235).
11-cis-Retinol => 11-cis-Retinyl palmitate. Palmitoyl-CoA + 11-cis-Retinol <=> CoA + 11-cis-Retinyl palmitate (R08381, EC 2.3.1.76). Catalysed by diacylglycerol O-acyltransferase 1: dgat1b (128366092), dgat1a (128374047).
11-cis-Retinol => 11-cis-Retinyl palmitate. Palmitoylphosphatidylcholine + 11-cis-Retinol <=> 11-cis-Retinyl palmitate + 2-Acyl-sn-glycero-3-phosphocholine (R08389, EC 2.3.1.135). Catalysed by phosphatidylcholine-retinol O-acyltransferase: lrata (128372605), si:dkey-30k22.5 (128374698).
11-cis-Retinal <=> 11-cis-Retinol. 11-cis-Retinol + NADP+ <=> 11-cis-Retinal + NADPH + H+ (R08380, EC 1.1.1.-). Catalysed by retinol dehydrogenase 10: rdh20, 128355763, rdh10a.
9-cis-Retinol <=> 9-cis-Retinal. 9-cis-Retinol + NAD+ <=> 9-cis-Retinal + NADH + H+ (R08382, EC 1.1.1.315). Catalysed by 11-cis-retinol dehydrogenase / 3alpha-hydroxysteroid dehydrogenase: rdh5.
9-cis-Retinal => 9-cis-Retinoic acid. 9-cis-Retinal + Oxygen + H2O <=> 9-cis-Retinoic acid + Hydrogen peroxide (R08384, EC 1.2.3.1). Catalysed by aldehyde oxidase: aox6.
9-cis-Retinal => 9-cis-Retinoic acid. 9-cis-Retinal + NAD+ + H2O <=> 9-cis-Retinoic acid + NADH + H+ (R08385, EC 1.2.1.36). Catalysed by retinal dehydrogenase: aldh1a2, aldh1a3, 128365408.
9-cis-Retinol <=> 9-cis-Retinal. 9-cis-Retinol + NADP+ <=> 9-cis-Retinal + NADPH + H+ (R08383, EC 1.1.1.-). Catalysed by dehydrogenase/reductase SDR family member 4: dhrs4 (128384022); retinol dehydrogenase 12: si:ch211-107o10.3 (128357597), 128358779, crdhl (128367052), rdh12 (128375771), rdh12l (128382047), zgc:112332 (128382050), si:dkey-73n8.3 (128382333).
Retinol <=> Retinal. Retinol + NAD+ <=> Retinal + NADH + H+ (R02124, EC 1.1.1.1, 1.1.1.105). Catalysed by S-(hydroxymethyl)glutathione dehydrogenase / alcohol dehydrogenase: 128362555, 128362574, 128375030, 128375031, 128375191; all-trans-retinol dehydrogenase (NAD+): 128369114; dehydrogenase/reductase SDR family member 7C: 128378700, dhrs7cb (128381957).
Retinol => Retinyl ester. Acyl-CoA + Retinol <=> CoA + Retinyl ester (R02366, EC 2.3.1.76). Catalysed by diacylglycerol O-acyltransferase 1: dgat1b, dgat1a.
Retinyl ester => Retinol. Retinyl palmitate + H2O <=> Retinol + Hexadecanoic acid (R02368, EC 3.1.1.-). Catalysed by patatin-like phospholipase domain-containing protein 4: pnpla4 (128354083).
Retinol <=> Retinyl palmitate. Palmitoyl-CoA + Retinol <=> CoA + Retinyl palmitate (R02367, EC 2.3.1.76). Catalysed by diacylglycerol O-acyltransferase 1: dgat1b, dgat1a.
Retinol => all-trans-13,14-Dihydroretinol. all-trans-13,14-Dihydroretinol + Acceptor <=> Retinol + Reduced acceptor (R07163, EC 1.3.99.23). Catalysed by all-trans-retinol 13,14-reductase: 128378673, retsat.2 (128379037), si:ch1073-13h15.3 (128380890).
Retinol <=> Retinal. Retinol + NADP+ <=> Retinal + NADPH + H+ (R08379, EC 1.1.1.300, 1.1.1.-). Catalysed by short-chain dehydrogenase/reductase 3: dhrs3b (128355698); dehydrogenase/reductase SDR family member 4: dhrs4; retinol dehydrogenase 8: zgc:109982 (128361770), 128373688, rdh8a (128379553), zmp:0000001048 (128379555); retinol dehydrogenase 10: rdh20, 128355763, rdh10a; retinol dehydrogenase 12: si:ch211-107o10.3, 128358779, crdhl, rdh12, rdh12l, zgc:112332, si:dkey-73n8.3; retinol dehydrogenase 13: 128380963.
Retinol => Retinyl ester. Phosphatidylcholine + Retinol <=> 2-Acyl-sn-glycero-3-phosphocholine + Retinyl ester (R08387, EC 2.3.1.135). Catalysed by phosphatidylcholine-retinol O-acyltransferase: lrata, si:dkey-30k22.5.
Retinyl ester => 11-cis-Retinol. Retinyl ester + H2O <=> 11-cis-Retinol + Fatty acid (R08388, EC 3.1.1.64). Catalysed by retinoid isomerohydrolase / lutein isomerase: 128362201, 128369662.
Retinol => all-trans-3,4-Didehydroretinol. Retinol + 2 Reduced adrenal ferredoxin + 2 H+ + Oxygen <=> all-trans-3,4-Didehydroretinol + 2 Oxidized adrenal ferredoxin + 2 H2O (R11952, EC 1.14.19.53). Catalysed by all-trans-retinol 3,4-desaturase: cyp27c1 (128381834).
